(3S)-linalool biosynthesis

Organism: Rosa chinensis
Source: RchinensisCyc enzyme list, placed on PMN pathways by enzyme name (computationally predicted pathway/genome database)

Identifier: PWY-7141
Synonyms: (S)-linalool biosynthesis; S-(+)-linalool biosynthesis
Pathway class: Aroma Compound Biosynthesis; Linalool Biosynthesis
Linked pathways: prenyl diphosphate -> mevalonate pathway I
Expected taxonomic range: Eukaryota
Expected taxonomic range: Eukaryota
References: PMID 15031409, 17440821, 15668008, 21488169, 11848932, 7864636, 20675444

Summary (from the reference record of this pathway):
General Background Linalool (3,7-dimethyl-1,6-octadien-3-ol), also spelt linaloöl) is an acyclic monoterpene alcohol with a pleasant fragrance associated with a diverse array of plants [PMID 7522061]. It is found in lavender, bergamot, jasmine, basil, rosemary, sage, star-anise, cinnamon, clove, nutmeg, coriander, cardamom, ginger, black pepper and mandarin, and is one of the three terpene compounds principally responsible for Muscat aroma. Linalool is a primary compound in floral scent research. Both enantiomeric forms, (3R)-linalool and (3S)-linalool, occur in nature. Linalool is involved as an attractant in plant interactions with pollinators, herbivores and parasitoids. It has also been shown to be induced by artificial wounding and by jasmonic acid [PMID 17440821]. The de novo synthesis of linalool has been demonstrated in floral tissues [PMID 17440821], barks and roots. Junipers, dicots and monocots emit linalool along with other monoterpenoids. Even though fungi typically do not produce monoterpenes, the de novo synthesis of linalool was demonstrate in some fungi, including the wine yeast strain, Saccharomyces cerevisiae M522, in the absence of grape derived precursors [PMID 15668008]. Recently, it has been demonstrated that linalool is a potent precursor for an advanced biofuel. It can be chemically converted to 1-methyl-cyclopent-2-enol and isobutylene. Dehydration of the alcohol gives rise to methylcyclopentadiene dimers which can be converted into a high density fuel [PMID 21488169]. About this Pathway This pathway naturally occurs in the plant Clarkia breweri, which produces a variety of terpenoids, with (3S)-linalool being a predominant one. GPP synthase (GPPS) catalyzes the synthesis of the C10 monoterpene geranyl diphosphate (GPP) from the C5 compounds isopentenyl diphosphate and dimethylallyl diphosphate [PMID 11848932]. A cDNA encoding the small subunit of the enzyme was isolated from Clarkia breweri and shown to have 45% amino acid sequence identity to the Mentha x piperita GPPS small subunit (GPPS.SSU) [PMID 15031409]. When the Clarkia breweri small subunit was coexpressed with the large subunit of GPPS from Mentha x piperita, it demonstrated geranyl diphosphate synthase activity in vitro [PMID 15031409]. The gene encoding the large subunit of the enzyme has not yet been isolated from Clarkia breweri. (3S)-linalool is produced in a single step from geranylpyrophosphate (GPP) by the monomeric enzyme EC 4.2.3.25, S-linalool synthase (LIS) [PMID 7864636]. LIS activity is detected only in floral tissues of the plant. The pathway was engineered in Saccharomyces cerevisiae to promote the production of (3S)-linalool for commercial purposes. The HMG genes were mutated in Saccharomyces cerevisiae to increase flux through the mevalonate pathway, giving rise to a higher yield of the precursor geranyl diphosphate. The Clarkia breweri Lis gene was simultaneously introduced to produce (S)-linalool synthase which led to enhanced synthesis of (3S)-linalool in yeast [PMID 20675444].

Reaction steps:
1. prenyl diphosphate + 3-methylbut-3-en-1-yl diphosphate => geranyl diphosphate + diphosphate (EC 2.5.1.1; GPPSYN-RXN)
   enzyme: geranyl diphosphate synthase, encoded by RcHm_v2.0_Chr5g0000321, RcHm_v2.0_Chr5g0013331, RcHm_v2.0_Chr5g0014811, RcHm_v2.0_Chr5g0014891
2. geranyl diphosphate + H2O => (3S)-linalool + diphosphate (EC 4.2.3.25; 4.2.3.25-RXN)
   enzyme: (3S)-linalool synthase, encoded by RcHm_v2.0_Chr5g0037511

Genes (5): RcHm_v2.0_Chr5g0000321, RcHm_v2.0_Chr5g0013331, RcHm_v2.0_Chr5g0014811, RcHm_v2.0_Chr5g0014891, RcHm_v2.0_Chr5g0037511
